Glycerophospholipid metabolism in unclassified Fusobacterium (metagenomic species pangenome msp_0587)
Subsystem of Gut microbiome atlas model msp_0587, a genome-scale metabolic model of unclassified Fusobacterium (metagenomic species pangenome msp_0587). It holds 8 reactions.
The model file names no subsystems; reactions are grouped by the subsystem or pathway that their identifiers have in BiGG, VMH, KEGG or MetaCyc, so a group may be only a fragment of its pathway.

- H2O + Glycerophosphocholine => Glycerol-3-phosphate + Choline in the cytosol. sn-Glycero-3-phosphocholine glycerophosphohydrolase (EC 3.1.4.2, 3.1.4.46), no gene assigned.
- FAD + Glycerol-3-phosphate <=> Glycerone-phosphate + FADH2 in the cytosol. sn-Glycerol-3-phosphate:(acceptor) 2-oxidoreductase (EC 1.1.99.5), no gene assigned.
- Glycerol-3-phosphate + CDP-diacylglycerol => CMP + Phosphatidylglycerophosphate in the cytosol. CDPdiacylglycerol:sn-glycerol-3-phosphate 3-phosphatidyltransferase (EC 2.7.8.5), no gene assigned.
- H2O + Phosphatidylglycerophosphate => Phosphate + H+ + Phosphatidylglycerol in the cytosol. Phosphatidylglycerophosphate phosphohydrolase (EC 3.1.3.27), no gene assigned.
- H2O + Glycerophosphoethanolamine => Glycerol-3-phosphate + Aminoethanol in the cytosol. sn-Glycero-3-phosphoethanolamine glycerophosphohydrolase (EC 3.1.4.2, 3.1.4.46), no gene assigned.
- Aminoethanol => NH3 + Acetaldehyde in the cytosol. Ethanolamine ammonia-lyase (EC 4.3.1.7), no gene assigned.
- CTP + 1,2-diacyl-sn-glycerol 3-phosphate <=> PPi + CDP-diacylglycerol in the cytosol. CTP:phosphatidate cytidyltransferase (EC 2.7.7.41), no gene assigned.
- H+ + ps_BS => CO2 + Phosphatidylethanolamine in the cytosol. Phsophatidyl-L-serine carboxy-lyase (EC 4.1.1.65), no gene assigned.